UDP-N-acetyl-alpha-D-glucosamine biosynthesis in Methanoculleus taiwanensis

Class: Nucleotide-sugar biosynthesis. Proteins placed by automatic annotation (unreviewed entries).

Sub-pathway: UDP-N-acetyl-alpha-D-glucosamine from N-acetyl-alpha-D-glucosamine 1-phosphate
Step 1 of 1: UDP-N-acetylglucosamine diphosphorylase (EC 2.7.7.23); glucosamine-1-phosphate N-acetyltransferase (EC 2.3.1.157). Genes: ABH15_00305 (A0A498H326), ABH15_00300 (A0A498H455)
  N-acetyl-alpha-D-glucosamine 1-phosphate + UTP + H(+) = UDP-N-acetyl-alpha-D-glucosamine + diphosphate [RHEA:13509]
  alpha-D-glucosamine 1-phosphate + acetyl-CoA = N-acetyl-alpha-D-glucosamine 1-phosphate + CoA + H(+) [RHEA:13725]
